Polyamine metabolism > polyamine conjugation > polyamine N-acetyltransferase (NATA)
Solanum lycopersicum, MapMan bin assignment (PLAZA 5.0)

Identifier: 8.4.3
Parent bin: Polyamine metabolism > polyamine conjugation

Genes assigned to this bin (12):
- LOC101249387 (tyramine N-feruloyltransferase 4/11)
- LOC101252574 (GCN5-related N-acetyltransferase 8)
- LOC101258115 (GCN5-related N-acetyltransferase 8)
- LOC101266245 (tyramine N-feruloyltransferase 4/11)
- LOC101266542 (tyramine N-feruloyltransferase 4/11-like)
- LOC101266849 (tyramine N-feruloyltransferase 4/11-like)
- Solyc08g068280.2
- Solyc12g096840.3
- THT1-3 (N-hydroxycinnamoyl-CoA:tyramine N-hydroxycinnamoyl transferase THT1-3)
- THT1-4 (N-hydroxycinnamoyl-CoA:tyramine N-hydroxycinnamoyl transferase)
- THT7-1 (N-hydroxycinnamoyl-CoA:tyramine N-hydroxycinnamoyl transferase THT7-1)
- THT7-8 (N-hydroxycinnamoyl-CoA:tyramine N-hydroxycinnamoyl transferase THT7-8)
